GMP biosynthesis in Paraplanobispora siamensis

Class: Purine metabolism. Proteins placed by automatic annotation (unreviewed entries).

Sub-pathway: GMP from XMP (L-Gln route)
Step 1 of 1: GMP synthase (glutamine-hydrolyzing) (EC 6.3.5.2). Genes: guaA (Psi01_01320, A0A8J3SB69)
  XMP + L-glutamine + ATP + H2O = GMP + L-glutamate + AMP + diphosphate + 2 H(+) [RHEA:11680]
